L-cysteine biosynthesis in Microvirga lotononidis

Class: Amino-acid biosynthesis. Proteins placed by automatic annotation (unreviewed entries).

Sub-pathway: L-cysteine from L-serine
Step 1 of 2: serine O-acetyltransferase (EC 2.3.1.30). Genes: MicloDRAFT_00008110 (I4Z2W9)
  L-serine + acetyl-CoA = O-acetyl-L-serine + CoA [RHEA:24560]
